Organism: Davidia involucrata
Source: MapMan bin assignment (PLAZA 5.0)

Component (1):
Dinv22109

Endonuclease component (1):
Dinv28443

MapMan bin: Cell cycle organisation > mitosis and meiosis > meiotic recombination > meiotic crossover > class I interference-sensitive crossover pathway > SHOC1-PTD heterodimer
Identifier: 13.3.5.5.1.4
Parent bin: Cell cycle organisation > mitosis and meiosis > meiotic recombination > meiotic crossover > class I interference-sensitive crossover pathway
Child terms with annotated genes: Cell cycle organisation > mitosis and meiosis > meiotic recombination > meiotic crossover > class I interference-sensitive crossover pathway > SHOC1-PTD heterodimer > component PTD (1); Cell cycle organisation > mitosis and meiosis > meiotic recombination > meiotic crossover > class I interference-sensitive crossover pathway > SHOC1-PTD heterodimer > endonuclease component SHOC1/ZIP2 (1)
